A KEGG organism pathway
Organism: Xylella taiwanensis (Prokaryotes > Bacteria > other Gammaproteobacteria > Xylella)
Projected from a reference pathway through KEGG orthologs, so not all of it need apply to this organism.

Reaction sequence 1 (genes listed for only part of it):
1. 3-Phospho-D-glycerate => 3-Phosphonooxypyruvate. 3-Phospho-D-glycerate + NAD+ <=> 3-Phosphonooxypyruvate + NADH + H+ (R01513, EC 1.1.1.95). Catalysed by D-3-phosphoglycerate dehydrogenase / 2-oxoglutarate reductase: AB672_07190.
2. 3-Phosphonooxypyruvate => O-Phospho-L-serine. O-Phospho-L-serine + 2-Oxoglutarate <=> 3-Phosphonooxypyruvate + L-Glutamate (R04173, EC 2.6.1.52). Catalysed by phosphoserine aminotransferase: AB672_07585.
3. O-Phospho-L-serine => L-Serine. Reaction R00582. No gene is listed for this step.

Further reactions:
Glycine => L-Serine. 5,10-Methylenetetrahydrofolate + Glycine + H2O <=> Tetrahydrofolate + L-Serine (R00945, EC 2.1.2.1). Catalysed by glycine hydroxymethyltransferase: glyA (AB672_09865).
2-Phospho-D-glycerate <=> Phosphoenolpyruvate. 2-Phospho-D-glycerate <=> Phosphoenolpyruvate + H2O (R00658, EC 4.2.1.11). Catalysed by enolase 1/2/3: eno (AB672_03520).
Oxaloacetate => (S)-Malate. (S)-Malate + NAD+ <=> Oxaloacetate + NADH + H+ (R00342, EC 1.1.1.37). Catalysed by malate dehydrogenase: AB672_03215.
Acetate <=> Acetyl-CoA. ATP + Acetate + CoA <=> AMP + Diphosphate + Acetyl-CoA (R00235, EC 6.2.1.1). Catalysed by acetyl-CoA synthetase: AB672_07440.
(2R)-3-Sulfolactate => 3-Sulfopyruvate. (2R)-3-Sulfolactate + NAD+ <=> 3-Sulfopyruvate + NADH + H+ (R07136, EC 1.1.1.37). Catalysed by malate dehydrogenase: AB672_03215.
Glycerone phosphate <=> D-Fructose 1,6-bisphosphate. D-Fructose 1,6-bisphosphate <=> Glycerone phosphate + D-Glyceraldehyde 3-phosphate (R01068, EC 4.1.2.13). Catalysed by fructose-bisphosphate aldolase, class I: AB672_11370.
D-Fructose 6-phosphate => D-Fructose 1,6-bisphosphate. ATP + D-Fructose 6-phosphate <=> ADP + D-Fructose 1,6-bisphosphate (R00756, EC 2.7.1.11). Catalysed by ATP-dependent phosphofructokinase / diphosphate-dependent phosphofructokinase: AB672_01280.
L-Serine => 5,10-Methylenetetrahydromethanopterin. L-Serine + 5,6,7,8-Tetrahydromethanopterin <=> 5,10-Methylenetetrahydromethanopterin + Glycine + H2O (R09099, EC 2.1.2.1). Catalysed by glycine hydroxymethyltransferase: glyA.
2-Phospho-D-glycerate <=> 3-Phospho-D-glycerate (R01518, EC 5.4.2.11). Catalysed by 2,3-bisphosphoglycerate-dependent phosphoglycerate mutase: gpmA (AB672_06240).
Pyruvate => Phosphoenolpyruvate. ATP + Pyruvate + H2O <=> AMP + Phosphoenolpyruvate + Orthophosphate (R00199, EC 2.7.9.2). Catalysed by pyruvate, water dikinase: AB672_03400.

Name of this pathway: Methane metabolism - Xylella taiwanensis
KEGG pathway xtw00680
Class: Metabolism > Energy metabolism

Methane is metabolized principally by methanotrophs and methanogens in the global carbon cycle. Methanotrophs consume methane as the only source of carbon, while methanogens produce methane as a metabolic byproduct. Methylotrophs, which are microorganisms that can obtain energy for growth by oxidizing one-carbon compounds, such as methanol and methane, are situated between methanotrophs and methanogens. Methanogens can obtain energy for growth by converting a limited number of substrates to methane under anaerobic conditions. Three types of methanogenic pathways are known: CO2 to methane, methanol to methane, and acetate to methane. Methanogens use 2-mercaptoethanesulfonate (CoM; coenzyme M) as the terminal methyl carrier in methanogenesis and have four enzymes for CoM biosynthesis. Coenzyme B-Coenzyme M heterodisulfide reductase (Hdr), requiring for the final reaction steps of methanogenic pathway, is divided into two types: cytoplasmic HdrABC in most methanogens and membrane-bound HdrED in Methanosarcina species. In methanotrophs and methyltrophs methane is oxidized to form formaldehyde, which is at the diverging point for further oxidation to CO2 for energy source and assimilation for biosynthesis. There are three pathways that convert formaldehyde to C2 or C3 compounds: serine pathway, ribulose monophosphate pathway, and xylulose monophosphate pathway. The first two pathways are found in prokaryotes and the third is found in yeast. As a special case of methylotrophs, various amines can be used as carbon sources in trimethylamine metabolism.
